Organism: Alteromonas confluentis. Proteins placed by automatic annotation (unreviewed entries).

Member: phosphatidylglycerol--prolipoprotein diacylglyceryl transferase (EC 2.5.1.145). Genes: lgt (BFC18_11865, A0A1E7ZB28)
  L-cysteinyl-[prolipoprotein] + a 1,2-diacyl-sn-glycero-3-phospho-(1'-sn-glycerol) = an S-1,2-diacyl-sn-glyceryl-L-cysteinyl-[prolipoprotein] + sn-glycerol 1-phosphate + H(+) [RHEA:56712]

Pathway: lipoprotein biosynthesis (diacylglyceryl transfer) (protein modification) in Alteromonas confluentis.
